polyvinyl alcohol degradation

Organism: Cicer arietinum ICC4958
Source: Carietinum_icc4958Cyc enzyme list, placed on PMN pathways by enzyme name (computationally predicted pathway/genome database)

Reaction steps:
1. polyvinyl alcohol(n) + 2n oxidized c-type cytochrome => oxidized polyvinyl alcohol(n) + 2n reduced c-type cytochrome + 2n H+ (EC 1.1.2.6; RXN-11316)
   enzyme: polyvinyl alcohol dehydrogenase, encoded by Ca_05817, Ca_05818
2. oxidized polyvinyl alcohol(n) + H2O => oxidized polyvinyl alcohol(n) + acetate (RXN-11317)
   no enzyme is linked to this step in the database

Genes (2): Ca_05817, Ca_05818

Identifier: PWY-6464
Pathway class: Alcohol Degradation
Evidence in the reference record: computational

Summary (from the reference record of this pathway):
Summary from MetaCyc:

Polyvinyl alcohol (PVA) is a water-soluble synthetic polymer that is used in paper and textile mills and in copolymers as a biodegradable segment. PVA is the only xenobiotic carbon-chain polymer that is known to be biodegradable at high molecular weights [PMID 16804170]. The pathway for its degradation has been studied in several organisms, including Brevundimonas vesicularis [PMID 820265], Alcaligenes faecalis, Pseudomonas sp. strain VM15C [PMID 16347841, 10746768] and Sphingopyxis sp. 113P3 [PMID 15817792].

The major route of polyvinyl alcohol(n) degradation involves its importation into the periplasm, where it is oxidized by polyvinyl alcohol dehydrogenase (cytochrome) to oxidized polyvinyl alcohol(n), which is then hydrolyzed by oxidized polyvinylalcohol hydrolase, releasing acetate monomers. A PVA oxidase enzyme has also been reported n earlier works [PMID 16346065, 16346711]. However, it is not clear whether this enzyme actually exists.

PVA dehydrogenase enzymes have been purified from several organisms including Sphingopyxis sp. 113P3, and all appear to be quinohaemoprotein that contain pyrroloquinoline quinone. The enzymes show a somewhat broad substrate specificity with 1, 3-diols, although PVA is the most favorable substrate.

The genes encoding these enzymes have been cloned from several organisms [PMID 16804170, 8782398, 10746768, 15817792]. In addition, the gene encoding the native cytochrome c from Sphingopyxis sp. 113P3 has been cloned and expressed in Escherichia coli. The recombinant cytochrome c was fully reduced by PVA when coupled with a catalytic amount of the recombinant PVA dehydrogenase, suggesting that the cytochrome c is the physiological primary electron acceptor for the enzyme and that PVA dehydrogenation is linked with the respiratory chain in Sphingopyxis sp. 113P3 [PMID 18343342].

In Sphingopyxis sp. 113P3 the genes encoding oxidized polyvinylalcohol hydrolase (G-11879), polyvinyl alcohol dehydrogenase (cytochrome) (G-11878) and cytochrome c (cytC) are located in a single operon on a megaplasmid. The operon is constitutively expressed, although expression is enhanced by PVA [PMID 18214469].
